Bacterial secretion system - Streptomyces microflavus
KEGG pathway sfi03070
Organism: Streptomyces microflavus (Prokaryotes > Bacteria > Actinomycetota > Streptomyces)
Genes are placed on KEGG's reference pathway by orthology. The organism may not use every step.
Class: Environmental Information Processing > Membrane transport

## Genes
- SFUL_1027: Export membrane protein SecD [K03072]
- SFUL_6361: Protein-export membrane protein SecD [K12257]
- SFUL_1026: preprotein translocase subunit SecF [K03074]
- SFUL_4450: Preprotein translocase subunit SecE [K03073]
- SFUL_1502: hypothetical protein [K03075]
- SFUL_4508: Preprotein translocase subunit secY [K03076]
- SFUL_1028: Secreted protein [K03210]
- SFUL_2450: Membrane protein insertase, YidC/Oxa1 family [K03217]
- SFUL_3563: Membrane protein oxaA [K03217]
- SFUL_2599: preprotein translocase subunit SecA [K03070; EC 7.4.2.8]
- SFUL_5477: Signal recognition particle-docking protein FtsY [K03110]
- SFUL_5483: Signal recognition particle protein [K03106; EC 3.6.5.4]
- SFUL_85: Sec-independent protein translocase protein TatA [K03116]
- SFUL_648: Sec-independent protein translocase protein TatA [K03116]
- SFUL_1151: tatAE-like Sec-independent translocase protein [K03116]
- SFUL_4956: Sec-independent protein translocase protein TatB [K03117]
- SFUL_1150: Sec-independent protein translocase, TatC subunit [K03118]
